Pathway: Phenylalanine metabolism - Gymnodinialimonas ceratoperidinii
KEGG pathway gce00360
Organism: Gymnodinialimonas ceratoperidinii (Prokaryotes > Bacteria > Alphaproteobacteria > Gymnodinialimonas)
Derived from the reference map by orthology, which does not show that the pathway is active here.
Class: Metabolism > Amino acid metabolism

Phenylacetate degradation, phenylaxetate => acetyl-CoA/succinyl-CoA (module M00878, partly present)
1. Phenylacetic acid => Phenylacetyl-CoA. ATP + Phenylacetic acid + CoA <=> AMP + Diphosphate + Phenylacetyl-CoA (R02539, EC 6.2.1.30). Catalysed by phenylacetate-CoA ligase: paaF (KYE46_17000).
2. Phenylacetyl-CoA => 2-(1,2-Epoxy-1,2-dihydrophenyl)acetyl-CoA. Phenylacetyl-CoA + Oxygen + NADPH + H+ <=> 2-(1,2-Epoxy-1,2-dihydrophenyl)acetyl-CoA + H2O + NADP+ (R09838, EC 1.14.13.149). Catalysed by ring-1,2-phenylacetyl-CoA epoxidase subunit PaaA: paaA (KYE46_17005); ring-1,2-phenylacetyl-CoA epoxidase subunit PaaB: paaB (KYE46_17010); ring-1,2-phenylacetyl-CoA epoxidase subunit PaaC: paaC (KYE46_17015); ring-1,2-phenylacetyl-CoA epoxidase subunit PaaD: paaJ (KYE46_17020); ring-1,2-phenylacetyl-CoA epoxidase subunit PaaE: KYE46_17025.
3. 2-(1,2-Epoxy-1,2-dihydrophenyl)acetyl-CoA <=> 2-Oxepin-2(3H)-ylideneacetyl-CoA (R09837, EC 5.3.3.18). Catalysed by 2-(1,2-epoxy-1,2-dihydrophenyl)acetyl-CoA isomerase: paaG (KYE46_09650), KYE46_09920.
4. 2-Oxepin-2(3H)-ylideneacetyl-CoA => 3-Oxo-5,6-dehydrosuberyl-CoA semialdehyde. 2-Oxepin-2(3H)-ylideneacetyl-CoA + H2O <=> 3-Oxo-5,6-dehydrosuberyl-CoA semialdehyde (R09836, EC 3.3.2.12). Catalysed by oxepin-CoA hydrolase / 3-oxo-5,6-dehydrosuberyl-CoA semialdehyde dehydrogenase: paaZ (KYE46_16990).
5. 3-Oxo-5,6-dehydrosuberyl-CoA semialdehyde => 3-Oxo-5,6-dehydrosuberyl-CoA. 3-Oxo-5,6-dehydrosuberyl-CoA semialdehyde + NADP+ + H2O <=> 3-Oxo-5,6-dehydrosuberyl-CoA + NADPH + H+ (R09820, EC 1.2.1.91). Catalysed by oxepin-CoA hydrolase / 3-oxo-5,6-dehydrosuberyl-CoA semialdehyde dehydrogenase: paaZ.
6. 3-Oxo-5,6-dehydrosuberyl-CoA => 5-Carboxy-2-pentenoyl-CoA. 3-Oxo-5,6-dehydrosuberyl-CoA + CoA <=> 5-Carboxy-2-pentenoyl-CoA + Acetyl-CoA (R09839, EC 2.3.1.223). Catalysed by 2-(1,2-epoxy-1,2-dihydrophenyl)acetyl-CoA isomerase: paaG, KYE46_09920.
7. 5-Carboxy-2-pentenoyl-CoA => (3S)-3-Hydroxyadipyl-CoA. Reaction R06942. No gene is listed for this step.
8. (3S)-3-Hydroxyadipyl-CoA => 3-Oxoadipyl-CoA. (3S)-3-Hydroxyadipyl-CoA + NAD+ <=> 3-Oxoadipyl-CoA + NADH + H+ (R06941, EC 1.1.1.157). Catalysed by 3-hydroxybutyryl-CoA dehydrogenase: KYE46_00060.
9. 3-Oxoadipyl-CoA => Succinyl-CoA. Reaction R00829. No gene is listed for this step.

Further reactions
trans-Cinnamate => cis-3-(3-Carboxyethenyl)-3,5-cyclohexadiene-1,2-diol. trans-Cinnamate + Oxygen + NADH + H+ <=> cis-3-(3-Carboxyethenyl)-3,5-cyclohexadiene-1,2-diol + NAD+ (R06783, EC 1.14.12.19). Catalysed by 3-phenylpropionate/trans-cinnamate dioxygenase ferredoxin reductase component: KYE46_00550; 3-phenylpropionate/trans-cinnamate dioxygenase ferredoxin component: KYE46_16455.
trans-3-Hydroxycinnamate => trans-2,3-Dihydroxycinnamate. trans-3-Hydroxycinnamate + Oxygen + NADH + H+ <=> trans-2,3-Dihydroxycinnamate + H2O + NAD+ (R06787, EC 1.14.13.127). Catalysed by 3-(3-hydroxy-phenyl)propionate hydroxylase: KYE46_13920.
3-(3-Hydroxyphenyl)propanoic acid => 3-(2,3-Dihydroxyphenyl)propanoate. 3-(3-Hydroxyphenyl)propanoic acid + Oxygen + NADH + H+ <=> 3-(2,3-Dihydroxyphenyl)propanoate + H2O + NAD+ (R06786, EC 1.14.13.127). Catalysed by 3-(3-hydroxy-phenyl)propionate hydroxylase: KYE46_13920.
Phenylpropanoate => cis-3-(Carboxy-ethyl)-3,5-cyclo-hexadiene-1,2-diol. Phenylpropanoate + Oxygen + NADH + H+ <=> cis-3-(Carboxy-ethyl)-3,5-cyclo-hexadiene-1,2-diol + NAD+ (R06782, EC 1.14.12.19). Catalysed by 3-phenylpropionate/trans-cinnamate dioxygenase ferredoxin reductase component: KYE46_00550; 3-phenylpropionate/trans-cinnamate dioxygenase ferredoxin component: KYE46_16455.
Phenylacetyl-CoA => Phenylacetic acid. Phenylacetyl-CoA + H2O <=> Phenylacetic acid + CoA (R09840, EC 3.1.2.-). Catalysed by acyl-CoA thioesterase: paaI (KYE46_16995).
Phenylpyruvate <=> L-Phenylalanine. L-Phenylalanine + 2-Oxoglutarate <=> Phenylpyruvate + L-Glutamate (R00694, EC 2.6.1.1, 2.6.1.57, 2.6.1.9). Catalysed by aspartate aminotransferase: KYE46_09100; histidinol-phosphate aminotransferase: KYE46_05385, hisC (KYE46_15330); aromatic-amino-acid transaminase: KYE46_01195.
Phenylpyruvate => 2-Hydroxyphenylacetate. Phenylpyruvate + Oxygen <=> 2-Hydroxyphenylacetate + CO2 (R01372, EC 1.13.11.27). Catalysed by 4-hydroxyphenylpyruvate dioxygenase: hppD (KYE46_06320).
D-Phenylalanine <=> Phenylpyruvate. D-Phenylalanine + 2-Oxoglutarate <=> Phenylpyruvate + D-Glutamate (R01582, EC 2.6.1.21). Catalysed by D-alanine transaminase: KYE46_02450.
2-Phenylacetamide => Phenylacetic acid. 2-Phenylacetamide + H2O <=> Phenylacetic acid + Ammonia (R02540, EC 3.5.1.4). Catalysed by amidase: KYE46_11440.
L-Phenylalanine => 2-Phenylacetamide. L-Phenylalanine + Oxygen <=> 2-Phenylacetamide + CO2 (R00698, EC 1.11.1.21). Catalysed by catalase-peroxidase: katG (KYE46_13470).
L-Phenylalanine => Phenethylamine. L-Phenylalanine <=> Phenethylamine + CO2 (R00699, EC 4.1.1.28). Catalysed by aromatic-L-amino-acid/L-tryptophan decarboxylase: KYE46_05285, KYE46_11645.
Phenethylamine <=> Phenylacetaldehyde. Phenethylamine + Oxygen + H2O <=> Phenylacetaldehyde + Ammonia + Hydrogen peroxide (R02613, EC 1.4.3.4). Catalysed by monoamine oxidase: KYE46_09315.
